Alanine and aspartate metabolism in Clostridium cadaveris AGR2141
Subsystem of AGORA2 Clostridium cadaveris AGR2141, a genome-scale metabolic model of Clostridium cadaveris AGR2141, version 2.01. It holds 9 reactions and 14 genes.

1. Alanine dehydrogenase (EC 1.4.1.1)
   L-alanine + H2O + NAD+ ⇌ H+ + NADH + Ammonium + Pyruvate  (cytosol)
   Genes: g.208696.CDS.169 or g.208696.CDS.1454

2. Alanine Racemase, EC 5.1.1.1
   L-alanine ⇌ D-alanine  (cytosol)
   Genes: g.208696.CDS.104

3. D-alanine--D-alanine ligase (EC 6.3.2.4)
   2 D-alanine + ATP → ADP + D-Alanyl-D-alanine + H+ + phosphate  (cytosol)

4. N-Acetyl-L-Aspartate Amidohydrolase, EC 3.5.1.15
   N-acetyl-L-aspartate(2-) + H2O → Acetate + L-aspartate  (cytosol)
   Genes: g.208696.CDS.2958

5. Asparagine Synthase (Glutamine-Hydrolysing), EC 6.3.5.4
   L-aspartate + ATP + L-glutamine + H2O → AMP + L-asparagine + L-glutamate + H+ + Diphosphate  (cytosol)
   Genes: g.208696.CDS.25

6. L-Asparagine Amidohydrolase / Cyanoamino Acid Metabolism / Nitrogen Metabolism Ec:3.5.1.1 Ec:3.5.1.38
   L-asparagine + H2O → L-aspartate + Ammonium  (cytosol)
   Genes: g.208696.CDS.1373 or g.208696.CDS.627

7. asparagine synthetase, EC 6.3.1.1
   L-aspartate + ATP + Ammonium → AMP + L-asparagine + H+ + Diphosphate  (cytosol)
   Genes: g.208696.CDS.791

8. L-aspartase, EC 4.3.1.1
   L-aspartate → Fumarate + Ammonium  (cytosol)
   Genes: g.208696.CDS.2010

9. Aspartate Transaminase, EC 2.6.1.1
   2-Oxoglutarate + L-aspartate ⇌ L-glutamate + Oxaloacetate  (cytosol)
   Genes: g.208696.CDS.419 or g.208696.CDS.1633 or g.208696.CDS.1461 or g.208696.CDS.140 or g.208696.CDS.1474

Genes: g.208696.CDS.169, g.208696.CDS.1454, g.208696.CDS.104, g.208696.CDS.25, g.208696.CDS.791, g.208696.CDS.2010, g.208696.CDS.419, g.208696.CDS.1633, g.208696.CDS.1461, g.208696.CDS.140, g.208696.CDS.1474, g.208696.CDS.2958, g.208696.CDS.1373, g.208696.CDS.627